Organism: Lolium perenne
Source: MapMan bin assignment (PLAZA 5.0)

Genes assigned to this bin (4):
V3.Lp_chr4_0G12308, V3.Lp_chr5_0G1562, V3.Lp_chr6_0G1304, V3.Lp_chr7_0.1G4374

MapMan bin: Cell cycle organisation > cell cycle control > cyclin-dependent regulation > cyclin activities > cyclin (CYCT)
Identifier: 13.1.1.1.9
Parent bin: Cell cycle organisation > cell cycle control > cyclin-dependent regulation > cyclin activities
